Tetrahydrobiopterin biosynthesis in Centropus bengalensis

Class: Cofactor biosynthesis. Proteins placed by automatic annotation (unreviewed entries).

Other members. Genes: Pts (CENBEN_R13138, A0A852LW57)
